AMP biosynthesis via salvage pathway in Schaedlerella arabinosiphila

Class: Purine metabolism. Proteins placed by automatic annotation (unreviewed entries).

Sub-pathway: AMP from ADP
Step 1 of 1: adenylate kinase (EC 2.7.4.3). Genes: adk (EBB54_19765, N2AW67)
  AMP + ATP = 2 ADP [RHEA:12973]
